tetrapyrrole synthesis
Chlamydomonas reinhardtii, MapMan bin assignment (MapMan 3, JGI v5.5)

Identifier: 19
Child terms with annotated genes: tetrapyrrole synthesis > ferrochelatase;tetrapyrrole synthesis (1); tetrapyrrole synthesis > magnesium-protoporphyrin IX monomethyl ester (oxidative) cyclase (2); tetrapyrrole synthesis > glu-tRNA reductase (1); tetrapyrrole synthesis > magnesium chelatase;tetrapyrrole synthesis (5); tetrapyrrole synthesis > heme oxygenase (2); tetrapyrrole synthesis > GSA;amino acid metabolism (1); tetrapyrrole synthesis > uroporphyrinogen decarboxylase (3); tetrapyrrole synthesis > glu-tRNA synthetase (2); tetrapyrrole synthesis > porphobilinogen deaminase (2); tetrapyrrole synthesis > uroporphyrinogen III synthase (2); tetrapyrrole synthesis > chlorophyll synthase (1); tetrapyrrole synthesis > unspecified (2); tetrapyrrole synthesis > protoporphyrin IX oxidase (1); tetrapyrrole synthesis > urogen III methylase;tetrapyrrole synthesis (2); tetrapyrrole synthesis > chlorophyll b synthase (2); tetrapyrrole synthesis > regulation;tetrapyrrole synthesis (2); tetrapyrrole synthesis > GSA;tetrapyrrole synthesis (1); tetrapyrrole synthesis > coproporphyrinogen III oxidase (3); tetrapyrrole synthesis > ALA dehydratase (1); tetrapyrrole synthesis > GSA (1); tetrapyrrole synthesis > divinyl chlorophyllide-a 8-vinyl-reductase (1); tetrapyrrole synthesis > protochlorophyllide reductase (4); tetrapyrrole synthesis > sirohydrochlorin ferrochelatase (1); tetrapyrrole synthesis > magnesium protoporphyrin IX methyltransferase (1)

tetrapyrrole synthesis > ferrochelatase;tetrapyrrole synthesis (1):
- CHLRE_07g339750v5 (uncharacterized protein)

tetrapyrrole synthesis > magnesium-protoporphyrin IX monomethyl ester (oxidative) cyclase (2):
CHLRE_07g346050v5 CHLRE_12g510050v5

tetrapyrrole synthesis > glu-tRNA reductase (1):
- CHLRE_07g342150v5 (uncharacterized protein)

tetrapyrrole synthesis > magnesium chelatase;tetrapyrrole synthesis (5):
CHLRE_06g306300v5, CHLRE_11g477625v5, CHLRE_05g242000v5, CHLRE_07g325500v5, CHLRE_12g510800v5

tetrapyrrole synthesis > heme oxygenase (2):
CHLRE_10g423500v5, CHLRE_11g467753v5

tetrapyrrole synthesis > GSA;amino acid metabolism (1):
CHLRE_11g474800v5

tetrapyrrole synthesis > uroporphyrinogen decarboxylase (3):
CHLRE_11g467700v5, CHLRE_02g076300v5, CHLRE_02g073700v5

tetrapyrrole synthesis > glu-tRNA synthetase (2):
- CHLRE_10g439400v5 (uncharacterized protein)
- CHLRE_14g627488v5 (uncharacterized protein)

tetrapyrrole synthesis > porphobilinogen deaminase (2):
- CHLRE_02g113850v5 (uncharacterized protein)
- CHLRE_16g663900v5 (uncharacterized protein)

tetrapyrrole synthesis > uroporphyrinogen III synthase (2):
CHLRE_09g409100v5, CHLRE_16g675000v5

tetrapyrrole synthesis > chlorophyll synthase (1):
CHLRE_06g294750v5

tetrapyrrole synthesis > unspecified (2):
CHLRE_06g299700v5, CHLRE_12g505400v5

tetrapyrrole synthesis > protoporphyrin IX oxidase (1):
CHLRE_09g396300v5

tetrapyrrole synthesis > urogen III methylase;tetrapyrrole synthesis (2):
CHLRE_09g396401v5 CHLRE_12g538650v5

tetrapyrrole synthesis > chlorophyll b synthase (2):
- CHLRE_01g043350v5 (uncharacterized protein)
- CHLRE_24g755597v5 (uncharacterized protein)

tetrapyrrole synthesis > regulation;tetrapyrrole synthesis (2):
CHLRE_05g246800v5, CHLRE_10g460050v5

tetrapyrrole synthesis > GSA;tetrapyrrole synthesis (1):
CHLRE_13g572000v5

tetrapyrrole synthesis > coproporphyrinogen III oxidase (3):
- CHLRE_02g085450v5 (uncharacterized protein)
- CHLRE_02g092600v5 (uncharacterized protein)
- CHLRE_03g171461v5 (uncharacterized protein)

tetrapyrrole synthesis > ALA dehydratase (1):
CHLRE_02g091050v5

tetrapyrrole synthesis > GSA (1):
- CHLRE_03g158000v5 (uncharacterized protein)

tetrapyrrole synthesis > divinyl chlorophyllide-a 8-vinyl-reductase (1):
- CHLRE_01g042800v5 (uncharacterized protein)

tetrapyrrole synthesis > protochlorophyllide reductase (4):
CHLRE_01g015350v5, Cre-1.g2716966, Cre-1.g2716986, Cre-1.g2717052

tetrapyrrole synthesis > sirohydrochlorin ferrochelatase (1):
CHLRE_04g214100v5

tetrapyrrole synthesis > magnesium protoporphyrin IX methyltransferase (1):
CHLRE_12g498550v5
